Organism: Micromonas pusilla CCMP1545
Source: MpusillaCyc enzyme list, placed on PMN pathways by enzyme name (computationally predicted pathway/genome database)

Steps:
1. H+ + H2O + cytidine => uridine + ammonium (EC 3.5.4.5)
   enzyme: cytidine deaminase, encoded by MICPUC2.EUGENE.0000040534
2. uridine + H2O => D-ribofuranose + uracil (EC 3.2.2.3)
   enzyme: uridine nucleosidase, encoded by E_GW1.5.1198.1

Genes (2): MICPUC2.EUGENE.0000040534, E_GW1.5.1198.1

Pathway name: pyrimidine ribonucleosides salvage II

Identifier: PWY-6556
Pathway class: Pyrimidine Nucleotide Salvage; Pyrimidine Ribonucleoside Degradation
Part of: superpathway of pyrimidine ribonucleosides salvage
Evidence in the reference record: experimental

Summary (from the reference record of this pathway):
In plants, the pyrimidine nucleoside cytidine is first deaminated by cytidine deaminase to uridine [PMID 10024464, 10469156]. Uridine, also a pyrimidine nucleoside, is hydrolyzed by uridine nucleosidase to free the pyrimidine base uracil by removal of the sugar ribose group [PMID 19293370]. Both uracil and uridine can be scavenged to pyrimidine nucleotide via a salvage pathway. Alternatively, uracil can be further degraded to beta-alanine by releasing NH3 and CO2 in a three step reductive pathway (uracil degradation II (reductive)). Beta-alanine is a precursor of pentothenate and coenzyme A. In contrast, in E. coli and mammals, uridine is converted by uridine phosphorylase to the free uracil base and a phosphorylated ribose (pyrimidine ribonucleosides degradation I).
